Organism: Oropetium thomaeum
Source: MapMan bin assignment (PLAZA 5.0)

Genes assigned to this bin (2):
- Ot_Chr7_g10424
- Ot_Chr7_g16742

MapMan bin: Chromatin organisation > nucleosome remodeling > other chromatin remodeling activities > SMARCAL1-like group > chromatin remodeling factor (SMARCAL1)
Identifier: 12.4.8.4.1
Parent bin: Chromatin organisation > nucleosome remodeling > other chromatin remodeling activities > SMARCAL1-like group
